Gluconeogenesis in Neorickettsia risticii str. Illinois

Class: Carbohydrate biosynthesis. Proteins placed by automatic annotation (unreviewed entries).

Member: triose-phosphate isomerase (EC 5.3.1.1). Genes: tpiA (NRI_0245, C6V4B9)
  D-glyceraldehyde 3-phosphate = dihydroxyacetone phosphate [RHEA:18585]
